Target: Uggt1
Organism: Rattus norvegicus (translated from human by orthology)
Identifier: A0A8I6AAI4

Regulation collected from pathway and interaction resources:
Signalling regulators without a cited paper, each activates Uggt1: Actb, Fermt3, Icam5, Tln1 [KEGG]
A0A0G2JSI8 regulates transcription of Uggt1 [HTRIdb; PMID 20610535]
Esr1 regulates transcription of Uggt1 [HTRIdb; PMID 18414489]
Binding partners, no direction known: Creb1 [KEGG]; Fos [KEGG]; Nfatc1 [KEGG]